Organism: Homo sapiens

Components:
1. CXCL8 (Interleukin-8, UniProt P10145)
2. TRIM7 (E3 ubiquitin-protein ligase TRIM7, UniProt Q9C029)

hu.MAP: huMAP3_12215.1
Evidence: machine learning method evidence used in automatic assertion (ECO:0008004)

Complex: Predicted complex CXCL8-TRIM7
Complex Portal accession: CPX-15233